Pathway: Folate transport and metabolism - Guptibacillus hwajinpoensis
KEGG pathway phj04981
Organism: Guptibacillus hwajinpoensis (Prokaryotes > Bacteria > Bacilli > Guptibacillus)
Derived from the reference map by orthology, which does not show that the pathway is active here.
Class: Organismal Systems > Digestive system

Genes:
* LC071_03955: 5-formyltetrahydrofolate cyclo-ligase [K01934; EC 6.3.3.2]
* LC071_00480: dihydrofolate reductase [K00287; EC 1.5.1.3]
* glyA (LC071_10430): serine hydroxymethyltransferase [K00600; EC 2.1.2.1]
* LC071_00475: thymidylate synthase [K00560; EC 2.1.1.45]
* LC071_01415: homocysteine S-methyltransferase family protein [K00544; EC 2.1.1.5]
* mmuM (LC071_11310): homocysteine S-methyltransferase [K00547; EC 2.1.1.10]
* metH (LC071_04080): methionine synthase [K00548; EC 2.1.1.13]
